MapMan bin: RNA biosynthesis > RNA polymerase II-dependent transcription > RNA polymerase-II phosphorylation/dephosphorylation
Species: Quercus lobata
Database: MapMan bin assignment (PLAZA 5.0)
Identifier: 15.3.2
Parent bin: RNA biosynthesis > RNA polymerase II-dependent transcription
Child terms with annotated genes: RNA biosynthesis > RNA polymerase II-dependent transcription > RNA polymerase-II phosphorylation/dephosphorylation > CTDK-I protein kinase complex (2); RNA biosynthesis > RNA polymerase II-dependent transcription > RNA polymerase-II phosphorylation/dephosphorylation > group-I phosphatase (1); RNA biosynthesis > RNA polymerase II-dependent transcription > RNA polymerase-II phosphorylation/dephosphorylation > group-II phosphatase (1); RNA biosynthesis > RNA polymerase II-dependent transcription > RNA polymerase-II phosphorylation/dephosphorylation > group-III phosphatase (2)

RNA biosynthesis > RNA polymerase II-dependent transcription > RNA polymerase-II phosphorylation/dephosphorylation > CTDK-I protein kinase complex (2):
- LOC115959512 (Cyclin family protein)
- LOC115994782 (cyclin-dependent kinase C-1-like)

RNA biosynthesis > RNA polymerase II-dependent transcription > RNA polymerase-II phosphorylation/dephosphorylation > group-I phosphatase (1):
QL05p039486

RNA biosynthesis > RNA polymerase II-dependent transcription > RNA polymerase-II phosphorylation/dephosphorylation > group-II phosphatase (1):
- QL02p093012

RNA biosynthesis > RNA polymerase II-dependent transcription > RNA polymerase-II phosphorylation/dephosphorylation > group-III phosphatase (2):
- SSP5 (SCP1-like small phosphatase 5)
- SSP4 (SCP1-like small phosphatase 4)
